Vesicle trafficking > multi-pathway trafficking regulation > target membrane fusion > SNARE membrane fusion complexes > Qa-type SNARE components > SYP1-group component
Chenopodium quinoa, MapMan bin assignment (MapMan store resource 546)

Identifier: 22.5.3.1.1.1
Parent bin: Vesicle trafficking > multi-pathway trafficking regulation > target membrane fusion > SNARE membrane fusion complexes > Qa-type SNARE components

Genes assigned to this bin (16):
- aur62004069-ra
- aur62006025-ra
- aur62007582-ra
- aur62012655-ra
- aur62021997-ra
- aur62030715-ra
- aur62030716-ra
- aur62032508-ra
- aur62035601-ra
- aur62036289-ra
- aur62036357-ra
- aur62036358-ra
- aur62037380-ra
- aur62037611-ra
- aur62039738-ra
- aur62044746-ra
